Pathway: Riboflavin metabolism - Staphylothermus marinus
KEGG pathway smr00740
Organism: Staphylothermus marinus (Prokaryotes > Archaea > Thermoproteota > Staphylothermus)
The steps and any description are KEGG's general ones. This genome's genes are matched to them by orthology.
Class: Metabolism > Metabolism of cofactors and vitamins

Riboflavin biosynthesis, fungi, GTP => riboflavin/FMN/FAD (module M00911, partly present):
(1) GTP => 2,5-Diamino-6-(5-phospho-D-ribosylamino)pyrimidin-4(3H)-one. Reaction R00425. No gene is listed for this step.
(2) 2,5-Diamino-6-(5-phospho-D-ribosylamino)pyrimidin-4(3H)-one => 2,5-Diamino-6-(5-phospho-D-ribitylamino)pyrimidin-4(3H)-one. 2,5-Diamino-6-(5-phospho-D-ribosylamino)pyrimidin-4(3H)-one + NADH + H+ <=> 2,5-Diamino-6-(5-phospho-D-ribitylamino)pyrimidin-4(3H)-one + NAD+ (R09375, EC 1.1.1.302). Catalysed by 2,5-diamino-6-(ribosylamino)-4(3H)-pyrimidinone 5'-phosphate reductase: Smar_0461. Alternatively: 2,5-Diamino-6-(5-phospho-D-ribosylamino)pyrimidin-4(3H)-one + NADPH + H+ <=> 2,5-Diamino-6-(5-phospho-D-ribitylamino)pyrimidin-4(3H)-one + NADP+ (R09376, EC 1.1.1.302). Catalysed by 2,5-diamino-6-(ribosylamino)-4(3H)-pyrimidinone 5'-phosphate reductase: Smar_0461.
(3) 2,5-Diamino-6-(5-phospho-D-ribitylamino)pyrimidin-4(3H)-one => 5-Amino-6-(5'-phospho-D-ribitylamino)uracil. Reaction R09377. No gene is listed for this step.
(4) 5-Amino-6-(5'-phospho-D-ribitylamino)uracil => 5-Amino-6-(1-D-ribitylamino)uracil. Reaction R07280. No gene is listed for this step.
(5) New starting compound: D-Ribulose 5-phosphate => L-3,4-Dihydroxybutan-2-one 4-phosphate. D-Ribulose 5-phosphate <=> L-3,4-Dihydroxybutan-2-one 4-phosphate + Formate (R07281, EC 4.1.99.12). Catalysed by 3,4-dihydroxy 2-butanone 4-phosphate synthase: Smar_0489.
(6) 5-Amino-6-(1-D-ribitylamino)uracil + L-3,4-Dihydroxybutan-2-one 4-phosphate => 6,7-Dimethyl-8-(D-ribityl)lumazine. 5-Amino-6-(1-D-ribitylamino)uracil + L-3,4-Dihydroxybutan-2-one 4-phosphate <=> 6,7-Dimethyl-8-(D-ribityl)lumazine + 2 H2O + Orthophosphate (R04457, EC 2.5.1.78). Catalysed by 6,7-dimethyl-8-ribityllumazine synthase: Smar_0487.
(7) 6,7-Dimethyl-8-(D-ribityl)lumazine => Riboflavin. 2 6,7-Dimethyl-8-(D-ribityl)lumazine <=> Riboflavin + 5-Amino-6-(1-D-ribitylamino)uracil (R00066, EC 2.5.1.9). Catalysed by riboflavin synthase: Smar_0488.
(8) Riboflavin => FMN. Reaction R00549. No gene is listed for this step.
(9) FMN => FAD. ATP + FMN <=> Diphosphate + FAD (R00161, EC 2.7.7.2). Catalysed by FAD synthetase: Smar_0203.

Further reactions:
- GTP => 2-Amino-5-formylamino-6-(5-phospho-D-ribosylamino)pyrimidin-4(3H)-one. GTP + 3 H2O <=> 2-Amino-5-formylamino-6-(5-phospho-D-ribosylamino)pyrimidin-4(3H)-one + 2 Orthophosphate (R07306, EC 3.5.4.29). Catalysed by GTP cyclohydrolase IIa: Smar_0486.
- Riboflavin => FMN. CTP + Riboflavin <=> CDP + FMN (R08574, EC 2.7.1.161). Catalysed by riboflavin kinase, archaea type: Smar_1200.
- Dimethylallyl phosphate + Reduced FMN => Prenylated FMNH2. Dimethylallyl phosphate + Reduced FMN <=> Prenylated FMNH2 + Orthophosphate (R11225, EC 2.5.1.129). Catalysed by flavin prenyltransferase: Smar_1127.
- Dimethylallyl diphosphate => Dimethylallyl phosphate. Dimethylallyl diphosphate + H2O <=> Dimethylallyl phosphate + Orthophosphate (R12896, EC 3.6.1.-). Catalysed by ADP-ribose diphosphatase: Smar_1181.
